Ectoine biosynthesis in Streptomyces toyocaensis

Class: Amine and polyamine biosynthesis. Proteins placed by automatic annotation (unreviewed entries).

Sub-pathway: L-ectoine from L-aspartate 4-semialdehyde
Step 1 of 3: diaminobutyrate--2-oxoglutarate transaminase (EC 2.6.1.76). Genes: BU52_25155 (A0A081XLS9)
  L-2,4-diaminobutanoate + 2-oxoglutarate = L-aspartate 4-semialdehyde + L-glutamate [RHEA:11160]
Step 2 of 3: diaminobutyrate acetyltransferase (EC 2.3.1.178). Genes: ectA (BU52_25150, A0A081XLS8)
  L-2,4-diaminobutanoate + acetyl-CoA = (2S)-4-acetamido-2-aminobutanoate + CoA + H(+) [RHEA:16901]
Step 3 of 3: ectoine synthase (EC 4.2.1.108). Genes: ectC (BU52_25160, A0A081XLT0)
  (2S)-4-acetamido-2-aminobutanoate = L-ectoine + H2O [RHEA:17281]
